# Autophagy - other - Populus nigra (Lombardy poplar)
KEGG pathway pnz04136
Organism: Populus nigra (Lombardy poplar) (Eukaryotes > Plants > Eudicots > Willow family)
The steps and any description are KEGG's general ones. This genome's genes are matched to them by orthology.
Class: Cellular Processes > Transport and catabolism

Interactions and regulation (reference wiring, genes placed by orthology)
133689132 [RAPTOR] binds 133680644 [MTOR]/133698913 [MTOR].
133680644 [MTOR]/133698913 [MTOR] binds 133676685 [MLST8].
The complex of 133689132 [RAPTOR] + 133680644 [MTOR]/133698913 [MTOR] + 133676685 [MLST8] inhibits the complex of 133677484 [ULK2]/133688143 [ULK2] + 133706362 [ATG13] + 133672430 [ATG101] by phosphorylation.
133677484 [ULK2]/133688143 [ULK2] activates 133706362 [ATG13].
133706362 [ATG13] binds 133672430 [ATG101].
133676119 [PPP2C] group (133676119 [PPP2C], 133676777 [PPP2C], 133678643 [PPP2C], 133689013 [PPP2C], 133695490 [PPP2C], 133697250 [PPP2C], 133701798 [PPP2C], 133705097 [PPP2C]) inhibits the complex of 133677484 [ULK2]/133688143 [ULK2] + 133706362 [ATG13] + 133672430 [ATG101] by dephosphorylation.
133678644 [PIK3C3] activates 1-Phosphatidyl-D-myo-inositol by phosphorylation.
133682846 [ATG10L] activates 133696318 [ATG12].
133670645 [ATG5] binds 133696318 [ATG12].
133675830 [ATG16L1] binds the complex of 133696318 [ATG12] + 133670645 [ATG5].
The complex of 133675830 [ATG16L1] + 133696318 [ATG12] + 133670645 [ATG5] indirectly activates 133691187 [GABARAP] group (133691187 [GABARAP], 133691308 [GABARAP], 133698887 [GABARAP], 133704991 [GABARAP]).
The complex of 133675830 [ATG16L1] + 133696318 [ATG12] + 133670645 [ATG5] activates 133700464 [ATG3].
133700464 [ATG3] activates 133691187 [GABARAP] group.
133673073 [ATG4] activates 133691187 [GABARAP] group.
133673073 [ATG4] inhibits the complex of 133691187 [GABARAP] group + Phosphatidylethanolamine.
133699925 [ATG7] activates 133696318 [ATG12] and 133691187 [GABARAP] group.

Genes
133678644: phosphatidylinositol 3-kinase, root isoform [K00914; EC 2.7.1.137]
133676119: serine/threonine-protein phosphatase PP2A catalytic subunit-like [K04382; EC 3.1.3.16]
133676777: serine/threonine-protein phosphatase PP2A-4 catalytic subunit-like [K04382; EC 3.1.3.16]
133678643: serine/threonine-protein phosphatase PP2A catalytic subunit-like [K04382; EC 3.1.3.16]
133689013: serine/threonine-protein phosphatase PP2A-4 catalytic subunit isoform X1 [K04382; EC 3.1.3.16]
133695490: serine/threonine-protein phosphatase PP2A-3 catalytic subunit [K04382; EC 3.1.3.16]
133697250: serine/threonine-protein phosphatase PP2A catalytic subunit-like [K04382; EC 3.1.3.16]
133701798: serine/threonine-protein phosphatase PP2A-2 catalytic subunit [K04382; EC 3.1.3.16]
133705097: serine/threonine-protein phosphatase PP2A catalytic subunit [K04382; EC 3.1.3.16]
133680644: serine\/threonine-protein kinase TOR-like isoform X1 [K07203; EC 2.7.11.1]
133698913: serine\/threonine-protein kinase TOR isoform X1 [K07203; EC 2.7.11.1]
133689132: regulatory-associated protein of TOR 1 isoform X1 [K07204]
133676685: target of rapamycin complex subunit LST8 [K08266]
133677484: serine\/threonine-protein kinase ATG1c-like [K08269; EC 2.7.11.1]
133688143: serine\/threonine-protein kinase ATG1c [K08269; EC 2.7.11.1]
133706362: autophagy-related protein 13b-like [K08331]
133687860: serine\/threonine-protein kinase VPS15 isoform X1 [K08333; EC 2.7.11.1]
133690889: beclin [K08334]
133696318: ubiquitin-like protein ATG12 [K08336]
133699925: ubiquitin-like modifier-activating enzyme ATG7 [K08337]
133670645: autophagy-related protein 5 [K08339]
133691187: autophagy-related protein 8C-like [K08341]
133691308: autophagy-related protein 8i-like [K08341]
133698887: autophagy-related protein 8B [K08341]
133704991: autophagy-related protein 8i-like [K08341]
133673073: cysteine protease ATG4 [K08342; EC 3.4.22.-]
133700464: autophagy-related protein 3 [K08343]
133682846: ubiquitin-like-conjugating enzyme ATG10 [K17888]
133675830: autophagy-related protein 16-1 [K17890]
133680405: autophagy-related protein 2-like isoform X1 [K17906]
133674797: autophagy-related protein 18 [K17908]
133672430: autophagy-related protein 101 [K19730]
